AGORA2 Shuttleworthia satelles DSM 14600: Glyoxylate and dicarboxylate metabolism
Organism: Shuttleworthia satelles DSM 14600
3 reactions and 6 genes.

- H+ + (S)-lactaldehyde + NADH <-> (S)-propane-1,2-diol + NAD+ in the cytosol. lacaldehyde reductase (S-propane-1,2-diol forming) (EC 1.1.1.77), encoded by GCWU000342_RS04075. Rhea 15936; KEGG R02258; MetaNetX MNXR95714.
- 2-phosphonatoglycolate(3-) + H2O -> glycolate + phosphate in the cytosol. Phosphoglycolate Phosphatase (EC 3.1.3.18), encoded by GCWU000342_RS07970. MetaNetX MNXR4193.
- L-tartrate -> H2O + Oxaloacetate in the cytosol. L(+)-tartrate dehydratase (EC 4.2.1.32), encoded by (GCWU000342_RS02905 or GCWU000342_RS06770) or (GCWU000342_RS02910 or GCWU000342_RS06765). MetaNetX MNXR8544.